Regulon: Medtr3g084720 targets
Species: Medicago truncatula
Database: PlantRegMap
Method: promoter motif matches that lie in conserved elements or pass the FunTFBS conservation filter

Targets with a functional binding site (FunTFBS) (66):
Medtr3g056730, Medtr1g073210, Medtr7g011345, Medtr6g005820, Medtr8g038730, Medtr7g023760, Medtr4g079210, Medtr5g043020, Medtr5g024810, Medtr5g024060, Medtr2g022530, Medtr7g060270, Medtr8g446020, Medtr8g037780, Medtr4g105750, Medtr5g039960, Medtr1g097440, Medtr4g125350, Medtr8g028085, Medtr7g062120, Medtr8g030600, Medtr8g033350, Medtr4g046877, Medtr3g025350, Medtr7g017280,
Medtr3g072350, Medtr7g074170, Medtr5g061500, Medtr1g115430, Medtr3g105470, Medtr1g113720, Medtr1g026030, Medtr7g098170, Medtr7g072870, Medtr4g101140, Medtr8g038550, Medtr1g057230, Medtr5g064420, Medtr4g101810, Medtr8g471180, Medtr1g115610, Medtr5g098250, Medtr1g053260, Medtr8g076780, Medtr3g007270, Medtr1g019370, Medtr8g096570, Medtr2g022540, Medtr1g063940, Medtr2g069750,
Medtr1g057590, Medtr6g078650, Medtr8g051835, Medtr7g057090, Medtr3g108010, Medtr1g009830, Medtr3g110417, Medtr5g072330, Medtr8g022980, Medtr8g007240, Medtr4g485640, Medtr5g083940, Medtr6g013720, Medtr1g015450, Medtr4g036815, Medtr2g101990

Targets with a motif in a conserved element (149):
Medtr7g078210, Medtr3g034085, Medtr7g112920, Medtr1g067370, Medtr8g073345, Medtr0039s0180, Medtr2g016170, Medtr0165s0060, Medtr3g052610, Medtr4g061827, Medtr8g099320, Medtr1g056800, Medtr4g125820, Medtr4g016600, Medtr3g114040, Medtr8g028580, Medtr3g070755, Medtr2g101700, Medtr2g020810, Medtr0361s0030, Medtr3g115560, Medtr4g120350, Medtr5g027200, Medtr1g102670, Medtr4g064020,
Medtr5g092370, Medtr4g071180, Medtr3g065540, Medtr1g116370, Medtr2g012830, Medtr6g040060, Medtr2g007840, Medtr2g096010, Medtr3g077350, Medtr5g094300, Medtr1g063360, Medtr4g075340, Medtr5g078560, Medtr1g088375, Medtr1g492910, Medtr6g092210, Medtr4g011180, Medtr5g019900, Medtr0265s0030, Medtr4g121840, Medtr1g108340, Medtr1g098970, Medtr7g077410, Medtr7g052380, Medtr6g092500,
Medtr4g131020, Medtr5g008695, Medtr0026s0160, Medtr1g108305, Medtr1g045670, Medtr4g133070, Medtr3g102590, Medtr7g117715, Medtr4g088850, Medtr3g088110, Medtr4g105790, Medtr8g076870, Medtr1g043775, Medtr3g011080, Medtr1g008765, Medtr4g133120, Medtr1g101130, Medtr7g099610, Medtr4g063275, Medtr1g081710, Medtr4g485610, Medtr4g107090, Medtr4g063240, Medtr5g008705, Medtr7g039320,
Medtr1g050670, Medtr2g072100, Medtr7g060420, Medtr3g023880, Medtr3g008240, Medtr4g061920, Medtr4g116190, Medtr1g034170, Medtr7g098440, Medtr5g075110, Medtr4g063040, Medtr8g092300, Medtr8g059485, Medtr3g073070, Medtr6g033895, Medtr5g016630, Medtr4g063200, Medtr0029s0220, Medtr0082s0250, Medtr3g013780, Medtr4g088150, Medtr3g045720, Medtr2g011000, Medtr4g015110, Medtr4g126310,
Medtr5g004720, Medtr6g014850, Medtr8g009950, Medtr6g076200, Medtr4g094418, Medtr1g083290, Medtr7g005460, Medtr4g107850, Medtr1g011710, Medtr6g079650, Medtr4g088520, Medtr0165s0050, Medtr8g014330, Medtr6g038630, Medtr8g077860, Medtr0021s0120, Medtr4g027040, Medtr3g031360, Medtr3g088535, Medtr8g089730, Medtr6g005610, Medtr1g091420, Medtr5g091920, Medtr8g091360, Medtr3g063040,
Medtr7g069500, Medtr4g063990, Medtr3g085290, Medtr1g096920, Medtr2g065740, Medtr7g087970, Medtr4g064903, Medtr5g017420, Medtr4g061580, Medtr2g096100, Medtr4g068950, Medtr5g016890, Medtr7g053390, Medtr3g006160, Medtr1g094260, Medtr2g023450, Medtr8g101690, Medtr3g100060, Medtr1g066870, Medtr2g105760, Medtr4g071330, Medtr3g113590, Medtr1g097955, Medtr0466s0020
